A KEGG organism pathway
Organism: Mycobacterium seoulense (Prokaryotes > Bacteria > Actinomycetota > Mycobacterium)
Genes are placed on KEGG's reference pathway by orthology. The organism may not use every step.

Reaction sequence 1
1. Cob(II)yrinate a,c diamide => Adenosyl cobyrinate a,c diamide. 2 ATP + 2 Cob(II)yrinate a,c diamide + [Reduced NADPH---hemoprotein reductase] <=> 2 Triphosphate + 2 Adenosyl cobyrinate a,c diamide + [Oxidized NADPH---hemoprotein reductase] (R12184, EC 2.5.1.17). Catalysed by cob(I)alamin adenosyltransferase: MSEO_24540; cob(I)alamin adenosyltransferase: cobO (MSEO_05270).
2. Adenosyl cobyrinate a,c diamide => Adenosyl cobyrinate hexaamide. Adenosyl cobyrinate a,c diamide + 4 L-Glutamine + 4 ATP + 4 H2O <=> Adenosyl cobyrinate hexaamide + 4 L-Glutamate + 4 Orthophosphate + 4 ADP (R05225, EC 6.3.5.10). Catalysed by adenosylcobyric acid synthase: cobQ (MSEO_04930).
3. Adenosyl cobyrinate hexaamide => Adenosyl cobinamide. ATP + Adenosyl cobyrinate hexaamide + (R)-1-Aminopropan-2-ol <=> ADP + Orthophosphate + Adenosyl cobinamide (R07302, EC 6.3.1.10). Catalysed by adenosylcobinamide-phosphate synthase: cobD (MSEO_19350).
4. Adenosyl cobinamide => Adenosyl cobinamide phosphate. Adenosyl cobinamide + ATP <=> Adenosyl cobinamide phosphate + ADP (R05221, EC 2.7.1.156). Catalysed by adenosylcobinamide kinase / adenosylcobinamide-phosphate guanylyltransferase: cobU (MSEO_18920). Alternatively: Adenosyl cobinamide + GTP <=> Adenosyl cobinamide phosphate + GDP (R06558, EC 2.7.1.156). Catalysed by adenosylcobinamide kinase / adenosylcobinamide-phosphate guanylyltransferase: cobU.
* Alternative to steps 3-4: Adenosyl cobyrinate hexaamide => Adenosyl cobinamide phosphate. Adenosyl cobyrinate hexaamide + D-1-Aminopropan-2-ol O-phosphate + ATP <=> Adenosyl cobinamide phosphate + ADP + Orthophosphate (R06529, EC 6.3.1.10). Catalysed by adenosylcobinamide-phosphate synthase: cobD.
5. Adenosyl cobinamide phosphate => Adenosine-GDP-cobinamide. Adenosyl cobinamide phosphate + GTP <=> Adenosine-GDP-cobinamide + Diphosphate (R05222, EC 2.7.7.62). Catalysed by adenosylcobinamide kinase / adenosylcobinamide-phosphate guanylyltransferase: cobU.
6. New starting compound: Dimethylbenzimidazole => N1-(5-Phospho-alpha-D-ribosyl)-5,6-dimethylbenzimidazole. Nicotinate D-ribonucleotide + Dimethylbenzimidazole <=> Nicotinate + N1-(5-Phospho-alpha-D-ribosyl)-5,6-dimethylbenzimidazole + H+ (R04148, EC 2.4.2.21). Catalysed by nicotinate-nucleotide--dimethylbenzimidazole phosphoribosyltransferase: cobT (MSEO_18930).
7. N1-(5-Phospho-alpha-D-ribosyl)-5,6-dimethylbenzimidazole => alpha-Ribazole. N1-(5-Phospho-alpha-D-ribosyl)-5,6-dimethylbenzimidazole + H2O <=> alpha-Ribazole + Orthophosphate (R04594, EC 3.1.3.73). Catalysed by ribonuclease H / adenosylcobalamin/alpha-ribazole phosphatase: MSEO_19280, MSEO_45070.
8. Adenosine-GDP-cobinamide + alpha-Ribazole => Cobamide coenzyme. Cobamide coenzyme + GMP <=> Adenosine-GDP-cobinamide + alpha-Ribazole (R05223, EC 2.7.8.26). Catalysed by adenosylcobinamide-GDP ribazoletransferase: cobS (MSEO_18940).

Reaction sequence 2
1. L-Glutamyl-tRNA(Glu) => (S)-4-Amino-5-oxopentanoate. L-Glutamyl-tRNA(Glu) + NADPH + H+ <=> (S)-4-Amino-5-oxopentanoate + tRNA(Glu) + NADP+ (R04109, EC 1.2.1.70). Catalysed by glutamyl-tRNA reductase: hemA (MSEO_46490).
2. (S)-4-Amino-5-oxopentanoate => 5-Aminolevulinate. 5-Aminolevulinate <=> (S)-4-Amino-5-oxopentanoate (R02272, EC 5.4.3.8). Catalysed by glutamate-1-semialdehyde 2,1-aminomutase: hemL (MSEO_46680).
3. 5-Aminolevulinate => Porphobilinogen. 2 5-Aminolevulinate <=> Porphobilinogen + 2 H2O (R00036, EC 4.2.1.24). Catalysed by porphobilinogen synthase: hemB (MSEO_46520).
4. Porphobilinogen => Hydroxymethylbilane. 4 Porphobilinogen + H2O <=> Hydroxymethylbilane + 4 Ammonia (R00084, EC 2.5.1.61). Catalysed by hydroxymethylbilane synthase: hemC (MSEO_46500).
5. Hydroxymethylbilane => Uroporphyrinogen III. Hydroxymethylbilane <=> Uroporphyrinogen III + H2O (R03165, EC 4.2.1.75). Catalysed by uroporphyrinogen-III synthase: MSEO_43560; uroporphyrinogen III methyltransferase / synthase: hemD (MSEO_46510).
6. Uroporphyrinogen III => Coproporphyrinogen III. Uroporphyrinogen III <=> Coproporphyrinogen III + 4 CO2 (R03197, EC 4.1.1.37). Catalysed by uroporphyrinogen decarboxylase: hemE (MSEO_06510).
7. Coproporphyrinogen III => Coproporphyrin III. Coproporphyrinogen III + 3 Oxygen <=> Coproporphyrin III + 3 Hydrogen peroxide (R04178, EC 1.3.3.15). Catalysed by protoporphyrinogen/coproporphyrinogen III oxidase: hemY (MSEO_06520).
8. Coproporphyrin III => Fe-coproporphyrin III. Fe-coproporphyrin III + 2 H+ <=> Coproporphyrin III + Fe2+ (R11329, EC 4.99.1.9). Catalysed by protoporphyrin/coproporphyrin ferrochelatase: hemH (MSEO_09360).
9. Fe-coproporphyrin III => Heme. Fe-coproporphyrin III + 2 Hydrogen peroxide <=> Heme + 2 CO2 + 4 H2O (R11522, EC 1.3.98.5). Catalysed by hydrogen peroxide-dependent heme synthase: MSEO_06530.

Reaction sequence 3
1. L-Glutamyl-tRNA(Glu) => (S)-4-Amino-5-oxopentanoate. Reaction R04109 (hemA), as in step 1 of reaction sequence 2.
2. (S)-4-Amino-5-oxopentanoate => 5-Aminolevulinate. Reaction R02272 (hemL), as in step 2 of reaction sequence 2.
3. 5-Aminolevulinate => Porphobilinogen. Reaction R00036 (hemB), as in step 3 of reaction sequence 2.
4. Porphobilinogen => Hydroxymethylbilane. Reaction R00084 (hemC), as in step 4 of reaction sequence 2.
5. Hydroxymethylbilane => Uroporphyrinogen III. Reaction R03165 (MSEO_43560, hemD), as in step 5 of reaction sequence 2.
6. Uroporphyrinogen III => Precorrin 2. 2 S-Adenosyl-L-methionine + Uroporphyrinogen III <=> 2 S-Adenosyl-L-homocysteine + Precorrin 2 (R03194, EC 2.1.1.107). Catalysed by uroporphyrin-III C-methyltransferase / precorrin-2 dehydrogenase / sirohydrochlorin ferrochelatase: cysG (MSEO_05290); uroporphyrinogen III methyltransferase / synthase: hemD.
7. Precorrin 2 => Sirohydrochlorin. Precorrin 2 + NAD+ <=> Sirohydrochlorin + NADH + H+ (R03947, EC 1.3.1.76). Catalysed by uroporphyrin-III C-methyltransferase / precorrin-2 dehydrogenase / sirohydrochlorin ferrochelatase: cysG.
8. Sirohydrochlorin => Siroheme. Siroheme + 2 H+ <=> Fe2+ + Sirohydrochlorin (R02864, EC 4.99.1.4). Catalysed by uroporphyrin-III C-methyltransferase / precorrin-2 dehydrogenase / sirohydrochlorin ferrochelatase: cysG.

Reaction sequence 4
1. Uroporphyrinogen III => Precorrin 2. Reaction R03194 (cysG, hemD), as in step 6 of reaction sequence 3.
2. Precorrin 2 => Precorrin 3A. S-Adenosyl-L-methionine + Precorrin 2 <=> S-Adenosyl-L-homocysteine + Precorrin 3A + H+ (R03948, EC 2.1.1.130). Catalysed by precorrin-2 C20-methyltransferase / precorrin-3B C17-methyltransferase: cobIJ (MSEO_17640).
3. Precorrin 3A => Precorrin 3B. Precorrin 3A + Oxygen + NADH + H+ <=> Precorrin 3B + NAD+ + H2O (R05217, EC 1.14.13.83). Catalysed by precorrin-3B synthase: cobG (MSEO_17620).
4. Precorrin 3B => Precorrin 4. S-Adenosyl-L-methionine + Precorrin 3B <=> S-Adenosyl-L-homocysteine + Precorrin 4 (R05180, EC 2.1.1.131). Catalysed by precorrin-2 C20-methyltransferase / precorrin-3B C17-methyltransferase: cobIJ.
5. Precorrin 4 => Precorrin 5. S-Adenosyl-L-methionine + Precorrin 4 <=> S-Adenosyl-L-homocysteine + Precorrin 5 (R05181, EC 2.1.1.133). Catalysed by precorrin-4/cobalt-precorrin-4 C11-methyltransferase: cobM (MSEO_17680).
6. Precorrin 5 => Precorrin 6X. Precorrin 6X + Acetate + S-Adenosyl-L-homocysteine <=> Precorrin 5 + S-Adenosyl-L-methionine + H2O (R05219, EC 2.1.1.152). Catalysed by precorrin-6A synthase: cobF (MSEO_28960).
7. Precorrin 6X => Precorrin 6Y. Precorrin 6Y + NADP+ <=> Precorrin 6X + NADPH + H+ (R05150, EC 1.3.1.54). Catalysed by precorrin-6A/cobalt-precorrin-6A reductase: cobK (MSEO_17670).
8. Precorrin 6Y => Precorrin 8X. 2 S-Adenosyl-L-methionine + Precorrin 6Y <=> 2 S-Adenosyl-L-homocysteine + Precorrin 8X + CO2 (R05149, EC 2.1.1.132). Catalysed by precorrin-6B C5,15-methyltransferase / cobalt-precorrin-6B C5,C15-methyltransferase: cobL (MSEO_17690).
9. Precorrin 8X <=> Hydrogenobyrinate (R05177, EC 5.4.99.61). Catalysed by precorrin-8X/cobalt-precorrin-8 methylmutase: cobH (MSEO_17630).
10. Hydrogenobyrinate => Hydrogenobyrinate a,c diamide. Hydrogenobyrinate + 2 L-Glutamine + 2 ATP + 2 H2O <=> Hydrogenobyrinate a,c diamide + 2 Orthophosphate + 2 L-Glutamate + 2 ADP (R05224, EC 6.3.5.9). Catalysed by cobyrinic acid a,c-diamide synthase: cobB_1 (MSEO_05280).
11. Hydrogenobyrinate a,c diamide => Cob(II)yrinate a,c diamide. Hydrogenobyrinate a,c diamide + Cobalt ion + ATP + H2O <=> Cob(II)yrinate a,c diamide + Orthophosphate + ADP + H+ (R05227, EC 6.6.1.2). Catalysed by cobaltochelatase CobN: cobN (MSEO_17590).

Reaction sequence 5 (genes listed for only part of it)
1. L-Glutamate => L-Glutamyl-tRNA(Glu). tRNA(Glu) + L-Glutamate + ATP <=> L-Glutamyl-tRNA(Glu) + Diphosphate + AMP (R05578, EC 6.1.1.17). Catalysed by glutamyl-tRNA synthetase: gltX (MSEO_03930).
2. L-Glutamyl-tRNA(Glu) => (S)-4-Amino-5-oxopentanoate. Reaction R04109 (hemA), as in step 1 of reaction sequence 2.
3. (S)-4-Amino-5-oxopentanoate => 5-Aminolevulinate. Reaction R02272 (hemL), as in step 2 of reaction sequence 2.
4. 5-Aminolevulinate => Porphobilinogen. Reaction R00036 (hemB), as in step 3 of reaction sequence 2.
5. Porphobilinogen => Hydroxymethylbilane. Reaction R00084 (hemC), as in step 4 of reaction sequence 2.
6. Hydroxymethylbilane => Uroporphyrinogen III. Reaction R03165 (MSEO_43560, hemD), as in step 5 of reaction sequence 2.
7. Uroporphyrinogen III => Coproporphyrinogen III. Reaction R03197 (hemE), as in step 6 of reaction sequence 2.
8. Coproporphyrinogen III => Protoporphyrinogen IX. Reaction R03220 or R06895. No gene is listed for this step.
9. Protoporphyrinogen IX => Protoporphyrin. Protoporphyrinogen IX + 3 Oxygen <=> Protoporphyrin + 3 Hydrogen peroxide (R03222, EC 1.3.3.4). Catalysed by protoporphyrinogen/coproporphyrinogen III oxidase: hemY.
10. Protoporphyrin => Heme. Protoporphyrin + Fe2+ <=> Heme + 2 H+ (R00310, EC 4.98.1.1). Catalysed by protoporphyrin/coproporphyrin ferrochelatase: hemH.

Further reactions
* Cobalt-sirohydrochlorin => Cobalt-factor III. Cobalt-sirohydrochlorin + S-Adenosyl-L-methionine <=> Cobalt-factor III + S-Adenosyl-L-homocysteine (R05808, EC 2.1.1.151). Catalysed by precorrin-2 C20-methyltransferase / precorrin-3B C17-methyltransferase: cobIJ.
* Cobalt-precorrin 4 => Cobalt-precorrin 5A. Cobalt-precorrin 4 + S-Adenosyl-L-methionine <=> Cobalt-precorrin 5A + S-Adenosyl-L-homocysteine (R05810, EC 2.1.1.271). Catalysed by precorrin-4/cobalt-precorrin-4 C11-methyltransferase: cobM.
* Cobalt-precorrin 6 => Cobalt-dihydro-precorrin 6. Cobalt-precorrin 6 + NADH + H+ <=> Cobalt-dihydro-precorrin 6 + NAD+ (R05812, EC 1.3.1.106). Catalysed by precorrin-6A/cobalt-precorrin-6A reductase: cobK.
* Cobalt-dihydro-precorrin 6 => Cobalt-precorrin 7. Cobalt-dihydro-precorrin 6 + S-Adenosyl-L-methionine <=> Cobalt-precorrin 7 + S-Adenosyl-L-homocysteine + CO2 (R07774, EC 2.1.1.196). Catalysed by precorrin-6B C5,15-methyltransferase / cobalt-precorrin-6B C5,C15-methyltransferase: cobL.
* Cobalt-precorrin 7 => Cobalt-precorrin 8. Cobalt-precorrin 7 + S-Adenosyl-L-methionine <=> Cobalt-precorrin 8 + S-Adenosyl-L-homocysteine (R07775, EC 2.1.1.289). Catalysed by precorrin-6B C5,15-methyltransferase / cobalt-precorrin-6B C5,C15-methyltransferase: cobL.
* Cobalt-precorrin 8 <=> Cobyrinate (R05814, EC 5.4.99.60). Catalysed by precorrin-8X/cobalt-precorrin-8 methylmutase: cobH.
* Cobyrinate => Cob(II)yrinate a,c diamide. Cobyrinate + 2 L-Glutamine + 2 ATP + 2 H2O <=> Cob(II)yrinate a,c diamide + 2 L-Glutamate + 2 ADP + 2 Orthophosphate (R05815, EC 6.3.5.11). Catalysed by cobyrinic acid a,c-diamide synthase: cobB_1.
* Cob(I)yrinate a,c diamide => Adenosyl cobyrinate a,c diamide. Cob(I)yrinate a,c diamide + ATP <=> Adenosyl cobyrinate a,c diamide + Triphosphate (R05220, EC 2.5.1.17). Catalysed by cob(I)alamin adenosyltransferase: MSEO_24540; cob(I)alamin adenosyltransferase: cobO.
* Uroporphyrinogen I => Coproporphyrinogen I. Uroporphyrinogen I <=> Coproporphyrinogen I + 4 CO2 (R04972, EC 4.1.1.37). Catalysed by uroporphyrinogen decarboxylase: hemE.
* Protoporphyrin => Magnesium protoporphyrin. ATP + Protoporphyrin + Magnesium cation + H2O <=> ADP + Orthophosphate + Magnesium protoporphyrin + 2 H+ (R03877, EC 6.6.1.1). Catalysed by magnesium chelatase subunit D: MSEO_05260; magnesium chelatase subunit I: MSEO_28780.
* Fe2+ => Fe3+. Oxygen + 4 Fe2+ + 4 H+ <=> 4 Fe3+ + 2 H2O (R00078, EC 1.16.3.1). Catalysed by bacterioferritin: bfr (MSEO_14660); multicopper oxidase: mmcO_2 (MSEO_32130).
* Biliverdin => Bilirubin. Bilirubin + Oxidised coenzyme F420-(gamma-Glu)n <=> Biliverdin + Reduced coenzyme F420-(gamma-Glu)n (R12481, EC 1.3.98.-). Catalysed by F420H(2)-dependent biliverdin reductase: MSEO_17710.
* Heme => Heme O. Heme + H2O + trans,trans-Farnesyl diphosphate <=> Heme O + Diphosphate (R07411, EC 2.5.1.141). Catalysed by heme o synthase: ctaB (MSEO_09020).
* Heme O => Heme A. Heme O + H2O + 2 Acceptor <=> Heme A + 2 Reduced acceptor (R07412, EC 1.17.99.9). Catalysed by heme a synthase: MSEO_09050.
* Heme => Biliverdin-IX-delta + Fe2+. Heme + 3 Reduced acceptor + 3 Oxygen <=> Biliverdin-IX-delta + CO + Fe2+ + 3 Acceptor + 3 H2O (R11816, EC 1.14.99.58). Catalysed by heme oxygenase (biliverdin-IX-beta and delta-forming): MSEO_09090.
* Heme => Biliverdin-IX-beta + Fe2+. Heme + 3 Reduced acceptor + 3 Oxygen <=> Biliverdin-IX-beta + CO + Fe2+ + 3 Acceptor + 3 H2O (R11817, EC 1.14.99.58). Catalysed by heme oxygenase (biliverdin-IX-beta and delta-forming): MSEO_09090.
* Cob(I)alamin => Cobamide coenzyme. ATP + Cob(I)alamin <=> Triphosphate + Cobamide coenzyme (R01492, EC 2.5.1.17). Catalysed by cob(I)alamin adenosyltransferase: MSEO_24540; cob(I)alamin adenosyltransferase: cobO.
* Cobinamide => Adenosyl cobinamide. ATP + Cobinamide <=> Triphosphate + Adenosyl cobinamide (R07268, EC 2.5.1.17). Catalysed by cob(I)alamin adenosyltransferase: MSEO_24540; cob(I)alamin adenosyltransferase: cobO.

This pathway is Porphyrin metabolism - Mycobacterium seoulense.
KEGG pathway mseo00860
Class: Metabolism > Metabolism of cofactors and vitamins

Modules complete in this genome
* Cobalamin biosynthesis, cobyrinate a,c-diamide => cobalamin (M00122)
* Siroheme biosynthesis, glutamyl-tRNA => siroheme (M00846)
* Heme biosynthesis, bacteria, glutamyl-tRNA => coproporphyrin III => heme (M00926)
